A KEGG organism pathway
Organism: Nitrosopumilus piranensis (Prokaryotes > Archaea > Nitrososphaerota > Nitrosopumilus)
The steps and any description are KEGG's general ones. This genome's genes are matched to them by orthology.
Only part of this genome's gene assignments is listed here.

[Reaction sequence 1 (genes listed for only part of it)]
1) Propanoyl-CoA => (S)-Methylmalonyl-CoA. Reaction R01859.
2) (S)-Methylmalonyl-CoA <=> (R)-Methylmalonyl-CoA. (R)-Methylmalonyl-CoA <=> (S)-Methylmalonyl-CoA (R02765, EC 5.1.99.1). Catalysed by methylmalonyl-CoA/ethylmalonyl-CoA epimerase: NPIRD3C_1211.
3) (R)-Methylmalonyl-CoA <=> Succinyl-CoA (R00833, EC 5.4.99.2). Catalysed by methylmalonyl-CoA mutase, N-terminal domain: mut (NPIRD3C_1210); methylmalonyl-CoA mutase, C-terminal domain: NPIRD3C_1206.

[Further reactions]
  L-Leucine <=> 4-Methyl-2-oxopentanoate. L-Leucine + 2-Oxoglutarate <=> 4-Methyl-2-oxopentanoate + L-Glutamate (R01090, EC 2.6.1.42). Catalysed by branched-chain amino acid aminotransferase: ilvE (NPIRD3C_0544), ilvE (NPIRD3C_0641).
  Acetyl-CoA <=> Acetoacetyl-CoA. 2 Acetyl-CoA <=> CoA + Acetoacetyl-CoA (R00238, EC 2.3.1.9). Catalysed by acetyl-CoA C-acetyltransferase: NPIRD3C_0421, NPIRD3C_1361.
  Acetyl-CoA + Acetoacetyl-CoA => (S)-3-Hydroxy-3-methylglutaryl-CoA. (S)-3-Hydroxy-3-methylglutaryl-CoA + CoA <=> Acetyl-CoA + H2O + Acetoacetyl-CoA (R01978, EC 2.3.3.10). Catalysed by hydroxymethylglutaryl-CoA synthase: hcs (NPIRD3C_1374).
  (S)-3-Hydroxyisobutyrate <=> (S)-Methylmalonate semialdehyde. (S)-3-Hydroxyisobutyrate + NAD+ <=> (S)-Methylmalonate semialdehyde + NADH + H+ (R05066, EC 1.1.1.31). Catalysed by 3-hydroxyisobutyrate dehydrogenase: NPIRD3C_1631.
  L-Valine <=> 3-Methyl-2-oxobutanoic acid. L-Valine + 2-Oxoglutarate <=> 3-Methyl-2-oxobutanoic acid + L-Glutamate (R01214, EC 2.6.1.42). Catalysed by branched-chain amino acid aminotransferase: ilvE.
  L-Isoleucine <=> (S)-3-Methyl-2-oxopentanoic acid. L-Isoleucine + 2-Oxoglutarate <=> (S)-3-Methyl-2-oxopentanoic acid + L-Glutamate (R02199, EC 2.6.1.42). Catalysed by branched-chain amino acid aminotransferase: ilvE.

Name of this pathway: Valine, leucine and isoleucine degradation - Nitrosopumilus piranensis
KEGG pathway nid00280
Class: Metabolism > Amino acid metabolism
